# ORUFI01G04670 targets (part 8 of 8)

Organism: Oryza rufipogon
Source: PlantRegMap
Method: promoter scan with the factor's binding motif, no further support

Genes with the motif in their promoter, continued:
ORUFI11G02820 ORUFI11G02830 ORUFI11G02840 ORUFI11G02890 ORUFI11G02900 ORUFI11G02920 ORUFI11G02960 ORUFI11G02970 ORUFI11G02980 ORUFI11G02990 ORUFI11G03010 ORUFI11G03030 ORUFI11G03040 ORUFI11G03050 ORUFI11G03060 ORUFI11G03070 ORUFI11G03080 ORUFI11G03110 ORUFI11G03120 ORUFI11G03130 ORUFI11G03140 ORUFI11G03150 ORUFI11G03160 ORUFI11G03170 ORUFI11G03180
ORUFI11G03190 ORUFI11G03220 ORUFI11G03260 ORUFI11G03270 ORUFI11G03310 ORUFI11G03350 ORUFI11G03370 ORUFI11G03390 ORUFI11G03400 ORUFI11G03430 ORUFI11G03440 ORUFI11G03470 ORUFI11G03510 ORUFI11G03520 ORUFI11G03530 ORUFI11G03560 ORUFI11G03610 ORUFI11G03620 ORUFI11G03630 ORUFI11G03640 ORUFI11G03650 ORUFI11G03660 ORUFI11G03700 ORUFI11G03710 ORUFI11G03720
ORUFI11G03740 ORUFI11G03750 ORUFI11G03770 ORUFI11G03780 ORUFI11G03800 ORUFI11G03820 ORUFI11G03840 ORUFI11G03880 ORUFI11G03900 ORUFI11G03930 ORUFI11G03940 ORUFI11G03950 ORUFI11G03970 ORUFI11G03990 ORUFI11G04000 ORUFI11G04020 ORUFI11G04080 ORUFI11G04110 ORUFI11G04120 ORUFI11G04200 ORUFI11G04210 ORUFI11G04220 ORUFI11G04230 ORUFI11G04250 ORUFI11G04260
ORUFI11G04280 ORUFI11G04310 ORUFI11G04370 ORUFI11G04390 ORUFI11G04400 ORUFI11G04410 ORUFI11G04420 ORUFI11G04520 ORUFI11G04530 ORUFI11G04540 ORUFI11G04550 ORUFI11G04580 ORUFI11G04610 ORUFI11G04620 ORUFI11G04640 ORUFI11G04650 ORUFI11G04660 ORUFI11G04670 ORUFI11G04700 ORUFI11G04710 ORUFI11G04740 ORUFI11G04750 ORUFI11G04760 ORUFI11G04770 ORUFI11G04810
ORUFI11G04840 ORUFI11G04870 ORUFI11G04920 ORUFI11G04950 ORUFI11G04990 ORUFI11G05010 ORUFI11G05060 ORUFI11G05070 ORUFI11G05100 ORUFI11G05170 ORUFI11G05190 ORUFI11G05200 ORUFI11G05240 ORUFI11G05250 ORUFI11G05260 ORUFI11G05270 ORUFI11G05290 ORUFI11G05320 ORUFI11G05340 ORUFI11G05360 ORUFI11G05370 ORUFI11G05410 ORUFI11G05430 ORUFI11G05440 ORUFI11G05480
ORUFI11G05500 ORUFI11G05510 ORUFI11G05530 ORUFI11G05540 ORUFI11G05560 ORUFI11G05570 ORUFI11G05580 ORUFI11G05600 ORUFI11G05610 ORUFI11G05620 ORUFI11G05660 ORUFI11G05670 ORUFI11G05700 ORUFI11G05710 ORUFI11G05730 ORUFI11G05750 ORUFI11G05760 ORUFI11G05770 ORUFI11G05780 ORUFI11G05790 ORUFI11G05810 ORUFI11G05820 ORUFI11G05850 ORUFI11G05870 ORUFI11G05880
ORUFI11G05900 ORUFI11G05910 ORUFI11G05930 ORUFI11G05940 ORUFI11G05950 ORUFI11G05960 ORUFI11G05970 ORUFI11G06000 ORUFI11G06010 ORUFI11G06030 ORUFI11G06050 ORUFI11G06070 ORUFI11G06090 ORUFI11G06110 ORUFI11G06180 ORUFI11G06190 ORUFI11G06200 ORUFI11G06220 ORUFI11G06260 ORUFI11G06270 ORUFI11G06300 ORUFI11G06350 ORUFI11G06400 ORUFI11G06420 ORUFI11G06470
ORUFI11G06480 ORUFI11G06490 ORUFI11G06520 ORUFI11G06530 ORUFI11G06550 ORUFI11G06580 ORUFI11G06620 ORUFI11G06690 ORUFI11G06720 ORUFI11G06770 ORUFI11G06780 ORUFI11G06790 ORUFI11G06800 ORUFI11G06810 ORUFI11G06820 ORUFI11G06830 ORUFI11G06850 ORUFI11G06860 ORUFI11G06900 ORUFI11G06930 ORUFI11G06940 ORUFI11G06950 ORUFI11G06990 ORUFI11G07000 ORUFI11G07050
ORUFI11G07060 ORUFI11G07120 ORUFI11G07180 ORUFI11G07200 ORUFI11G07220 ORUFI11G07250 ORUFI11G07260 ORUFI11G07290 ORUFI11G07300 ORUFI11G07350 ORUFI11G07360 ORUFI11G07380 ORUFI11G07410 ORUFI11G07430 ORUFI11G07440 ORUFI11G07450 ORUFI11G07460 ORUFI11G07540 ORUFI11G07590 ORUFI11G07640 ORUFI11G07670 ORUFI11G07680 ORUFI11G07700 ORUFI11G07740 ORUFI11G07780
ORUFI11G07840 ORUFI11G07850 ORUFI11G07920 ORUFI11G07950 ORUFI11G07960 ORUFI11G07970 ORUFI11G07980 ORUFI11G08020 ORUFI11G08030 ORUFI11G08050 ORUFI11G08060 ORUFI11G08070 ORUFI11G08080 ORUFI11G08090 ORUFI11G08100 ORUFI11G08130 ORUFI11G08150 ORUFI11G08170 ORUFI11G08180 ORUFI11G08240 ORUFI11G08250 ORUFI11G08320 ORUFI11G08330 ORUFI11G08350 ORUFI11G08360
ORUFI11G08370 ORUFI11G08380 ORUFI11G08440 ORUFI11G08450 ORUFI11G08460 ORUFI11G08510 ORUFI11G08520 ORUFI11G08540 ORUFI11G08560 ORUFI11G08580 ORUFI11G08610 ORUFI11G08620 ORUFI11G08630 ORUFI11G08650 ORUFI11G08670 ORUFI11G08690 ORUFI11G08700 ORUFI11G08710 ORUFI11G08740 ORUFI11G08780 ORUFI11G08820 ORUFI11G08860 ORUFI11G08880 ORUFI11G08900 ORUFI11G08940
ORUFI11G08960 ORUFI11G08990 ORUFI11G09000 ORUFI11G09010 ORUFI11G09020 ORUFI11G09030 ORUFI11G09040 ORUFI11G09050 ORUFI11G09060 ORUFI11G09070 ORUFI11G09090 ORUFI11G09140 ORUFI11G09170 ORUFI11G09190 ORUFI11G09280 ORUFI11G09330 ORUFI11G09340 ORUFI11G09360 ORUFI11G09390 ORUFI11G09470 ORUFI11G09480 ORUFI11G09530 ORUFI11G09540 ORUFI11G09550 ORUFI11G09580
ORUFI11G09590 ORUFI11G09600 ORUFI11G09620 ORUFI11G09630 ORUFI11G09640 ORUFI11G09670 ORUFI11G09720 ORUFI11G09740 ORUFI11G09770 ORUFI11G09890 ORUFI11G09900 ORUFI11G09930 ORUFI11G09940 ORUFI11G09980 ORUFI11G10040 ORUFI11G10060 ORUFI11G10100 ORUFI11G10110 ORUFI11G10120 ORUFI11G10130 ORUFI11G10150 ORUFI11G10180 ORUFI11G10230 ORUFI11G10260 ORUFI11G10290
ORUFI11G10350 ORUFI11G10410 ORUFI11G10420 ORUFI11G10430 ORUFI11G10480 ORUFI11G10490 ORUFI11G10530 ORUFI11G10570 ORUFI11G10620 ORUFI11G10660 ORUFI11G10680 ORUFI11G10700 ORUFI11G10740 ORUFI11G10760 ORUFI11G10780 ORUFI11G10800 ORUFI11G10860 ORUFI11G10870 ORUFI11G10900 ORUFI11G10930 ORUFI11G10950 ORUFI11G11050 ORUFI11G11060 ORUFI11G11090 ORUFI11G11130
ORUFI11G11160 ORUFI11G11190 ORUFI11G11200 ORUFI11G11210 ORUFI11G11340 ORUFI11G11360 ORUFI11G11390 ORUFI11G11490 ORUFI11G11510 ORUFI11G11580 ORUFI11G11590 ORUFI11G11640 ORUFI11G11670 ORUFI11G11690 ORUFI11G11720 ORUFI11G11730 ORUFI11G11750 ORUFI11G11790 ORUFI11G11830 ORUFI11G11840 ORUFI11G11870 ORUFI11G11920 ORUFI11G12020 ORUFI11G12030 ORUFI11G12060
ORUFI11G12100 ORUFI11G12130 ORUFI11G12140 ORUFI11G12150 ORUFI11G12160 ORUFI11G12190 ORUFI11G12200 ORUFI11G12250 ORUFI11G12260 ORUFI11G12270 ORUFI11G12290 ORUFI11G12300 ORUFI11G12310 ORUFI11G12330 ORUFI11G12340 ORUFI11G12460 ORUFI11G12470 ORUFI11G12480 ORUFI11G12510 ORUFI11G12570 ORUFI11G12600 ORUFI11G12610 ORUFI11G12630 ORUFI11G12650 ORUFI11G12670
ORUFI11G12710 ORUFI11G12760 ORUFI11G12770 ORUFI11G12790 ORUFI11G12840 ORUFI11G12920 ORUFI11G12930 ORUFI11G12980 ORUFI11G12990 ORUFI11G13000 ORUFI11G13020 ORUFI11G13050 ORUFI11G13070 ORUFI11G13080 ORUFI11G13090 ORUFI11G13110 ORUFI11G13270 ORUFI11G13280 ORUFI11G13300 ORUFI11G13330 ORUFI11G13340 ORUFI11G13360 ORUFI11G13370 ORUFI11G13410 ORUFI11G13420
ORUFI11G13430 ORUFI11G13440 ORUFI11G13450 ORUFI11G13480 ORUFI11G13510 ORUFI11G13530 ORUFI11G13600 ORUFI11G13610 ORUFI11G13620 ORUFI11G13680 ORUFI11G13720 ORUFI11G13750 ORUFI11G13840 ORUFI11G13860 ORUFI11G13900 ORUFI11G13910 ORUFI11G13960 ORUFI11G13990 ORUFI11G14030 ORUFI11G14060 ORUFI11G14070 ORUFI11G14090 ORUFI11G14160 ORUFI11G14180 ORUFI11G14220
ORUFI11G14230 ORUFI11G14260 ORUFI11G14280 ORUFI11G14320 ORUFI11G14350 ORUFI11G14360 ORUFI11G14380 ORUFI11G14390 ORUFI11G14410 ORUFI11G14420 ORUFI11G14450 ORUFI11G14460 ORUFI11G14480 ORUFI11G14490 ORUFI11G14500 ORUFI11G14510 ORUFI11G14520 ORUFI11G14540 ORUFI11G14560 ORUFI11G14600 ORUFI11G14640 ORUFI11G14650 ORUFI11G14660 ORUFI11G14690 ORUFI11G14700
ORUFI11G14710 ORUFI11G14720 ORUFI11G14740 ORUFI11G14760 ORUFI11G14780 ORUFI11G14970 ORUFI11G15070 ORUFI11G15100 ORUFI11G15120 ORUFI11G15160 ORUFI11G15240 ORUFI11G15270 ORUFI11G15290 ORUFI11G15340 ORUFI11G15350 ORUFI11G15440 ORUFI11G15450 ORUFI11G15490 ORUFI11G15500 ORUFI11G15520 ORUFI11G15540 ORUFI11G15600 ORUFI11G15610 ORUFI11G15620 ORUFI11G15700
ORUFI11G15740 ORUFI11G15750 ORUFI11G15760 ORUFI11G15800 ORUFI11G15810 ORUFI11G15830 ORUFI11G15850 ORUFI11G15860 ORUFI11G15870 ORUFI11G15890 ORUFI11G15920 ORUFI11G15930 ORUFI11G16020 ORUFI11G16060 ORUFI11G16080 ORUFI11G16090 ORUFI11G16100 ORUFI11G16110 ORUFI11G16130 ORUFI11G16220 ORUFI11G16230 ORUFI11G16250 ORUFI11G16260 ORUFI11G16270 ORUFI11G16280
ORUFI11G16310 ORUFI11G16360 ORUFI11G16390 ORUFI11G16460 ORUFI11G16470 ORUFI11G16520 ORUFI11G16530 ORUFI11G16540 ORUFI11G16570 ORUFI11G16580 ORUFI11G16590 ORUFI11G16610 ORUFI11G16620 ORUFI11G16630 ORUFI11G16650 ORUFI11G16660 ORUFI11G16690 ORUFI11G16720 ORUFI11G16750 ORUFI11G16770 ORUFI11G16820 ORUFI11G16850 ORUFI11G16910 ORUFI11G16940 ORUFI11G16960
ORUFI11G16970 ORUFI11G17000 ORUFI11G17020 ORUFI11G17040 ORUFI11G17060 ORUFI11G17070 ORUFI11G17080 ORUFI11G17090 ORUFI11G17100 ORUFI11G17110 ORUFI11G17140 ORUFI11G17170 ORUFI11G17230 ORUFI11G17240 ORUFI11G17280 ORUFI11G17300 ORUFI11G17350 ORUFI11G17370 ORUFI11G17390 ORUFI11G17400 ORUFI11G17430 ORUFI11G17450 ORUFI11G17520 ORUFI11G17530 ORUFI11G17540
ORUFI11G17550 ORUFI11G17560 ORUFI11G17590 ORUFI11G17620 ORUFI11G17630 ORUFI11G17660 ORUFI11G17690 ORUFI11G17720 ORUFI11G17730 ORUFI11G17750 ORUFI11G17760 ORUFI11G17770 ORUFI11G17800 ORUFI11G17810 ORUFI11G17850 ORUFI11G17870 ORUFI11G17880 ORUFI11G17890 ORUFI11G17900 ORUFI11G17910 ORUFI11G17930 ORUFI11G17950 ORUFI11G17980 ORUFI11G18010 ORUFI11G18030
ORUFI11G18040 ORUFI11G18100 ORUFI11G18120 ORUFI11G18140 ORUFI11G18200 ORUFI11G18260 ORUFI11G18280 ORUFI11G18300 ORUFI11G18310 ORUFI11G18320 ORUFI11G18370 ORUFI11G18400 ORUFI11G18430 ORUFI11G18440 ORUFI11G18470 ORUFI11G18500 ORUFI11G18510 ORUFI11G18580 ORUFI11G18590 ORUFI11G18600 ORUFI11G18640 ORUFI11G18660 ORUFI11G18670 ORUFI11G18680 ORUFI11G18700
ORUFI11G18710 ORUFI11G18760 ORUFI11G18770 ORUFI11G18780 ORUFI11G18790 ORUFI11G18810 ORUFI11G18820 ORUFI11G18830 ORUFI11G18860 ORUFI11G18890 ORUFI11G18900 ORUFI11G18930 ORUFI11G18940 ORUFI11G18950 ORUFI11G18960 ORUFI11G18980 ORUFI11G18990 ORUFI11G19000 ORUFI11G19010 ORUFI11G19030 ORUFI11G19040 ORUFI11G19100 ORUFI11G19150 ORUFI11G19160 ORUFI11G19190
ORUFI11G19210 ORUFI11G19230 ORUFI11G19240 ORUFI11G19250 ORUFI11G19300 ORUFI11G19340 ORUFI11G19360 ORUFI11G19380 ORUFI11G19410 ORUFI11G19450 ORUFI11G19470 ORUFI11G19500 ORUFI11G19530 ORUFI11G19550 ORUFI11G19560 ORUFI11G19570 ORUFI11G19590 ORUFI11G19600 ORUFI11G19610 ORUFI11G19620 ORUFI11G19710 ORUFI11G19720 ORUFI11G19740 ORUFI11G19760 ORUFI11G19830
ORUFI11G19840 ORUFI11G19880 ORUFI11G19890 ORUFI11G19900 ORUFI11G19920 ORUFI11G19930 ORUFI11G19940 ORUFI11G19960 ORUFI11G19970 ORUFI11G20040 ORUFI11G20050 ORUFI11G20060 ORUFI11G20080 ORUFI11G20100 ORUFI11G20110 ORUFI11G20120 ORUFI11G20130 ORUFI11G20230 ORUFI11G20250 ORUFI11G20270 ORUFI11G20280 ORUFI11G20290 ORUFI11G20310 ORUFI11G20320 ORUFI11G20330
ORUFI11G20350 ORUFI11G20390 ORUFI11G20400 ORUFI11G20450 ORUFI11G20500 ORUFI11G20550 ORUFI11G20580 ORUFI11G20590 ORUFI11G20600 ORUFI11G20660 ORUFI11G20680 ORUFI11G20730 ORUFI11G20740 ORUFI11G20750 ORUFI11G20770 ORUFI11G20890 ORUFI11G20920 ORUFI11G20940 ORUFI11G20950 ORUFI11G20980 ORUFI11G20990 ORUFI11G21000 ORUFI11G21030 ORUFI11G21070 ORUFI11G21120
ORUFI11G21160 ORUFI11G21170 ORUFI11G21180 ORUFI11G21190 ORUFI11G21200 ORUFI11G21210 ORUFI11G21220 ORUFI11G21230 ORUFI11G21280 ORUFI11G21300 ORUFI11G21320 ORUFI11G21330 ORUFI11G21370 ORUFI11G21390 ORUFI11G21410 ORUFI11G21430 ORUFI11G21480 ORUFI11G21490 ORUFI11G21500 ORUFI11G21510 ORUFI11G21540 ORUFI11G21570 ORUFI11G21580 ORUFI11G21620 ORUFI11G21630
ORUFI11G21640 ORUFI11G21660 ORUFI11G21690 ORUFI11G21730 ORUFI11G21740 ORUFI11G21760 ORUFI11G21800 ORUFI11G21920 ORUFI11G21970 ORUFI11G21980 ORUFI11G22040 ORUFI11G22080 ORUFI11G22090 ORUFI11G22100 ORUFI11G22110 ORUFI11G22130 ORUFI11G22170 ORUFI11G22240 ORUFI11G22340 ORUFI11G22350 ORUFI11G22420 ORUFI11G22430 ORUFI11G22450 ORUFI11G22460 ORUFI11G22480
ORUFI11G22520 ORUFI11G22540 ORUFI11G22550 ORUFI11G22590 ORUFI11G22600 ORUFI11G22650 ORUFI11G22780 ORUFI11G22790 ORUFI11G22800 ORUFI11G22830 ORUFI11G22840 ORUFI11G22860 ORUFI11G22870 ORUFI11G22900 ORUFI11G22910 ORUFI11G22940 ORUFI11G22950 ORUFI11G22960 ORUFI11G23030 ORUFI11G23060 ORUFI11G23070 ORUFI11G23110 ORUFI11G23130 ORUFI11G23170 ORUFI11G23180
ORUFI11G23190 ORUFI11G23200 ORUFI11G23250 ORUFI11G23270 ORUFI11G23300 ORUFI11G23430 ORUFI11G23450 ORUFI11G23460 ORUFI11G23500 ORUFI11G23530 ORUFI11G23540 ORUFI11G23570 ORUFI11G23580 ORUFI11G23590 ORUFI11G23630 ORUFI11G23650 ORUFI11G23660 ORUFI11G23670 ORUFI11G23680 ORUFI11G23690 ORUFI11G23750 ORUFI11G23760 ORUFI11G23800 ORUFI11G23850 ORUFI11G23910
ORUFI11G23920 ORUFI11G23970 ORUFI11G23980 ORUFI11G23990 ORUFI11G24030 ORUFI11G24050 ORUFI11G24060 ORUFI11G24080 ORUFI11G24150 ORUFI11G24200 ORUFI11G24210 ORUFI11G24220 ORUFI11G24240 ORUFI11G24290 ORUFI11G24340 ORUFI11G24350 ORUFI11G24380 ORUFI11G24400 ORUFI11G24410 ORUFI11G24450 ORUFI11G24460 ORUFI11G24540 ORUFI11G24550 ORUFI11G24560 ORUFI11G24580
ORUFI11G24600 ORUFI11G24630 ORUFI11G24660 ORUFI11G24670 ORUFI11G24700 ORUFI11G24730 ORUFI11G24750 ORUFI11G24760 ORUFI11G24770 ORUFI11G24800 ORUFI11G24830 ORUFI11G24850 ORUFI11G24970 ORUFI11G25030 ORUFI11G25080 ORUFI11G25100 ORUFI11G25110 ORUFI11G25230 ORUFI11G25250 ORUFI11G25270 ORUFI11G25320 ORUFI11G25340 ORUFI11G25360 ORUFI11G25370 ORUFI11G25380
ORUFI11G25430 ORUFI11G25440 ORUFI11G25460 ORUFI11G25480 ORUFI11G25500 ORUFI11G25510 ORUFI11G25530 ORUFI11G25550 ORUFI11G25560 ORUFI11G25570 ORUFI11G25630 ORUFI11G25640 ORUFI11G25650 ORUFI11G25690 ORUFI11G25730 ORUFI11G25760 ORUFI12G00030 ORUFI12G00040 ORUFI12G00060 ORUFI12G00070 ORUFI12G00110 ORUFI12G00160 ORUFI12G00170 ORUFI12G00190 ORUFI12G00200
ORUFI12G00220 ORUFI12G00240 ORUFI12G00250 ORUFI12G00270 ORUFI12G00310 ORUFI12G00320 ORUFI12G00340 ORUFI12G00380 ORUFI12G00450 ORUFI12G00490 ORUFI12G00500 ORUFI12G00510 ORUFI12G00560 ORUFI12G00580 ORUFI12G00610 ORUFI12G00670 ORUFI12G00680 ORUFI12G00710 ORUFI12G00720 ORUFI12G00730 ORUFI12G00760 ORUFI12G00770 ORUFI12G00800 ORUFI12G00840 ORUFI12G00860
ORUFI12G00870 ORUFI12G00880 ORUFI12G00890 ORUFI12G00910 ORUFI12G00920 ORUFI12G00980 ORUFI12G01000 ORUFI12G01010 ORUFI12G01020 ORUFI12G01050 ORUFI12G01090 ORUFI12G01130 ORUFI12G01170 ORUFI12G01220 ORUFI12G01230 ORUFI12G01260 ORUFI12G01270 ORUFI12G01330 ORUFI12G01350 ORUFI12G01360 ORUFI12G01380 ORUFI12G01390 ORUFI12G01410 ORUFI12G01480 ORUFI12G01490
ORUFI12G01530 ORUFI12G01550 ORUFI12G01610 ORUFI12G01630 ORUFI12G01680 ORUFI12G01690 ORUFI12G01700 ORUFI12G01710 ORUFI12G01740 ORUFI12G01760 ORUFI12G01800 ORUFI12G01830 ORUFI12G01880 ORUFI12G01890 ORUFI12G01900 ORUFI12G01910 ORUFI12G01980 ORUFI12G02040 ORUFI12G02090 ORUFI12G02100 ORUFI12G02160 ORUFI12G02210 ORUFI12G02230 ORUFI12G02240 ORUFI12G02260
ORUFI12G02280 ORUFI12G02300 ORUFI12G02310 ORUFI12G02320 ORUFI12G02330 ORUFI12G02340 ORUFI12G02350 ORUFI12G02370 ORUFI12G02380 ORUFI12G02420 ORUFI12G02440 ORUFI12G02460 ORUFI12G02490 ORUFI12G02520 ORUFI12G02550 ORUFI12G02570 ORUFI12G02580 ORUFI12G02600 ORUFI12G02670 ORUFI12G02680 ORUFI12G02700 ORUFI12G02710 ORUFI12G02750 ORUFI12G02790 ORUFI12G02820
ORUFI12G02870 ORUFI12G02880 ORUFI12G02890 ORUFI12G02900 ORUFI12G02930 ORUFI12G02960 ORUFI12G02970 ORUFI12G02980 ORUFI12G02990 ORUFI12G03010 ORUFI12G03020 ORUFI12G03030 ORUFI12G03040 ORUFI12G03060 ORUFI12G03100 ORUFI12G03120 ORUFI12G03130 ORUFI12G03140 ORUFI12G03150 ORUFI12G03160 ORUFI12G03180 ORUFI12G03190 ORUFI12G03200 ORUFI12G03210 ORUFI12G03220
ORUFI12G03250 ORUFI12G03290 ORUFI12G03300 ORUFI12G03310 ORUFI12G03330 ORUFI12G03340 ORUFI12G03370 ORUFI12G03380 ORUFI12G03390 ORUFI12G03400 ORUFI12G03410 ORUFI12G03420 ORUFI12G03440 ORUFI12G03450 ORUFI12G03470 ORUFI12G03510 ORUFI12G03530 ORUFI12G03540 ORUFI12G03550 ORUFI12G03560 ORUFI12G03620 ORUFI12G03630 ORUFI12G03670 ORUFI12G03680 ORUFI12G03710
ORUFI12G03760 ORUFI12G03790 ORUFI12G03800 ORUFI12G03810 ORUFI12G03820 ORUFI12G03830 ORUFI12G03850 ORUFI12G03880 ORUFI12G03890 ORUFI12G03900 ORUFI12G03990 ORUFI12G04000 ORUFI12G04010 ORUFI12G04040 ORUFI12G04060 ORUFI12G04080 ORUFI12G04090 ORUFI12G04110 ORUFI12G04120 ORUFI12G04160 ORUFI12G04170 ORUFI12G04180 ORUFI12G04200 ORUFI12G04210 ORUFI12G04230
ORUFI12G04240 ORUFI12G04260 ORUFI12G04270 ORUFI12G04280 ORUFI12G04330 ORUFI12G04350 ORUFI12G04360 ORUFI12G04370 ORUFI12G04410 ORUFI12G04420 ORUFI12G04450 ORUFI12G04470 ORUFI12G04490 ORUFI12G04510 ORUFI12G04530 ORUFI12G04560 ORUFI12G04600 ORUFI12G04610 ORUFI12G04630 ORUFI12G04640 ORUFI12G04680 ORUFI12G04690 ORUFI12G04710 ORUFI12G04720 ORUFI12G04730
ORUFI12G04790 ORUFI12G04810 ORUFI12G04820 ORUFI12G04830 ORUFI12G04860 ORUFI12G04870 ORUFI12G04890 ORUFI12G04940 ORUFI12G04950 ORUFI12G04960 ORUFI12G04980 ORUFI12G05000 ORUFI12G05010 ORUFI12G05040 ORUFI12G05060 ORUFI12G05120 ORUFI12G05130 ORUFI12G05140 ORUFI12G05150 ORUFI12G05160 ORUFI12G05200 ORUFI12G05220 ORUFI12G05240 ORUFI12G05280 ORUFI12G05300
ORUFI12G05310 ORUFI12G05320 ORUFI12G05330 ORUFI12G05340 ORUFI12G05350 ORUFI12G05380 ORUFI12G05390 ORUFI12G05400 ORUFI12G05450 ORUFI12G05490 ORUFI12G05510 ORUFI12G05530 ORUFI12G05540 ORUFI12G05560 ORUFI12G05580 ORUFI12G05590 ORUFI12G05600 ORUFI12G05610 ORUFI12G05620 ORUFI12G05650 ORUFI12G05680 ORUFI12G05690 ORUFI12G05700 ORUFI12G05720 ORUFI12G05730
ORUFI12G05760 ORUFI12G05770 ORUFI12G05810 ORUFI12G05870 ORUFI12G05880 ORUFI12G05890 ORUFI12G05920 ORUFI12G05950 ORUFI12G05980 ORUFI12G06010 ORUFI12G06040 ORUFI12G06050 ORUFI12G06060 ORUFI12G06090 ORUFI12G06110 ORUFI12G06120 ORUFI12G06170 ORUFI12G06180 ORUFI12G06280 ORUFI12G06290 ORUFI12G06310 ORUFI12G06350 ORUFI12G06370 ORUFI12G06390 ORUFI12G06410
ORUFI12G06460 ORUFI12G06470 ORUFI12G06490 ORUFI12G06500 ORUFI12G06540 ORUFI12G06580 ORUFI12G06590 ORUFI12G06600 ORUFI12G06620 ORUFI12G06630 ORUFI12G06640 ORUFI12G06650 ORUFI12G06700 ORUFI12G06740 ORUFI12G06780 ORUFI12G06820 ORUFI12G06830 ORUFI12G06900 ORUFI12G06920 ORUFI12G06950 ORUFI12G06960 ORUFI12G06970 ORUFI12G07010 ORUFI12G07040 ORUFI12G07060
ORUFI12G07090 ORUFI12G07100 ORUFI12G07140 ORUFI12G07160 ORUFI12G07170 ORUFI12G07240 ORUFI12G07250 ORUFI12G07310 ORUFI12G07330 ORUFI12G07360 ORUFI12G07370 ORUFI12G07420 ORUFI12G07430 ORUFI12G07460 ORUFI12G07470 ORUFI12G07480 ORUFI12G07520 ORUFI12G07540 ORUFI12G07570 ORUFI12G07680 ORUFI12G07730 ORUFI12G07750 ORUFI12G07760 ORUFI12G07780 ORUFI12G07920
ORUFI12G07930 ORUFI12G07970 ORUFI12G07980 ORUFI12G07990 ORUFI12G08000 ORUFI12G08020 ORUFI12G08030 ORUFI12G08070 ORUFI12G08100 ORUFI12G08120 ORUFI12G08180 ORUFI12G08200 ORUFI12G08250 ORUFI12G08270 ORUFI12G08380 ORUFI12G08400 ORUFI12G08440 ORUFI12G08470 ORUFI12G08560 ORUFI12G08570 ORUFI12G08610 ORUFI12G08650 ORUFI12G08660 ORUFI12G08690 ORUFI12G08710
ORUFI12G08720 ORUFI12G08760 ORUFI12G08770 ORUFI12G08790 ORUFI12G08800 ORUFI12G08810 ORUFI12G08890 ORUFI12G08930 ORUFI12G08960 ORUFI12G09010 ORUFI12G09040 ORUFI12G09060 ORUFI12G09140 ORUFI12G09170 ORUFI12G09210 ORUFI12G09290 ORUFI12G09310 ORUFI12G09320 ORUFI12G09350 ORUFI12G09450 ORUFI12G09470 ORUFI12G09480 ORUFI12G09490 ORUFI12G09500 ORUFI12G09510
ORUFI12G09540 ORUFI12G09550 ORUFI12G09560 ORUFI12G09580 ORUFI12G09630 ORUFI12G09700 ORUFI12G09730 ORUFI12G09790 ORUFI12G09820 ORUFI12G09830 ORUFI12G09850 ORUFI12G09920 ORUFI12G09940 ORUFI12G09950 ORUFI12G09960 ORUFI12G09990 ORUFI12G10000 ORUFI12G10010 ORUFI12G10040 ORUFI12G10100 ORUFI12G10160 ORUFI12G10220 ORUFI12G10240 ORUFI12G10250 ORUFI12G10310
ORUFI12G10340 ORUFI12G10350 ORUFI12G10390 ORUFI12G10420 ORUFI12G10440 ORUFI12G10460 ORUFI12G10470 ORUFI12G10490 ORUFI12G10500 ORUFI12G10510 ORUFI12G10520 ORUFI12G10550 ORUFI12G10560 ORUFI12G10570 ORUFI12G10660 ORUFI12G10670 ORUFI12G10730 ORUFI12G10740 ORUFI12G10750 ORUFI12G10760 ORUFI12G10770 ORUFI12G10780 ORUFI12G10820 ORUFI12G10840 ORUFI12G10850
ORUFI12G10870 ORUFI12G10890 ORUFI12G10970 ORUFI12G11040 ORUFI12G11060 ORUFI12G11070 ORUFI12G11170 ORUFI12G11230 ORUFI12G11250 ORUFI12G11270 ORUFI12G11300 ORUFI12G11340 ORUFI12G11350 ORUFI12G11380 ORUFI12G11390 ORUFI12G11400 ORUFI12G11490 ORUFI12G11550 ORUFI12G11580 ORUFI12G11640 ORUFI12G11670 ORUFI12G11750 ORUFI12G11770 ORUFI12G11800 ORUFI12G11870
ORUFI12G11910 ORUFI12G11950 ORUFI12G11990 ORUFI12G12020 ORUFI12G12040 ORUFI12G12050 ORUFI12G12080 ORUFI12G12110 ORUFI12G12150 ORUFI12G12190 ORUFI12G12230 ORUFI12G12250 ORUFI12G12260 ORUFI12G12280 ORUFI12G12290 ORUFI12G12320 ORUFI12G12330 ORUFI12G12340 ORUFI12G12350 ORUFI12G12360 ORUFI12G12550 ORUFI12G12560 ORUFI12G12570 ORUFI12G12580 ORUFI12G12620
ORUFI12G12630 ORUFI12G12660 ORUFI12G12670 ORUFI12G12680 ORUFI12G12710 ORUFI12G12740 ORUFI12G12760 ORUFI12G12800 ORUFI12G12820 ORUFI12G12910 ORUFI12G12970 ORUFI12G12990 ORUFI12G13010 ORUFI12G13060 ORUFI12G13080 ORUFI12G13120 ORUFI12G13130 ORUFI12G13140 ORUFI12G13180 ORUFI12G13200 ORUFI12G13210 ORUFI12G13220 ORUFI12G13280 ORUFI12G13320 ORUFI12G13360
ORUFI12G13390 ORUFI12G13400 ORUFI12G13410 ORUFI12G13430 ORUFI12G13440 ORUFI12G13480 ORUFI12G13550 ORUFI12G13570 ORUFI12G13580 ORUFI12G13590 ORUFI12G13600 ORUFI12G13620 ORUFI12G13630 ORUFI12G13650 ORUFI12G13670 ORUFI12G13680 ORUFI12G13780 ORUFI12G13800 ORUFI12G13820 ORUFI12G13830 ORUFI12G13860 ORUFI12G13870 ORUFI12G13900 ORUFI12G13940 ORUFI12G13970
ORUFI12G13980 ORUFI12G13990 ORUFI12G14000 ORUFI12G14030 ORUFI12G14050 ORUFI12G14080 ORUFI12G14100 ORUFI12G14140 ORUFI12G14150 ORUFI12G14180 ORUFI12G14190 ORUFI12G14200 ORUFI12G14230 ORUFI12G14250 ORUFI12G14260 ORUFI12G14280 ORUFI12G14290 ORUFI12G14330 ORUFI12G14340 ORUFI12G14360 ORUFI12G14380 ORUFI12G14390 ORUFI12G14420 ORUFI12G14440 ORUFI12G14450
ORUFI12G14470 ORUFI12G14480 ORUFI12G14490 ORUFI12G14510 ORUFI12G14520 ORUFI12G14530 ORUFI12G14550 ORUFI12G14560 ORUFI12G14570 ORUFI12G14580 ORUFI12G14610 ORUFI12G14620 ORUFI12G14630 ORUFI12G14640 ORUFI12G14650 ORUFI12G14660 ORUFI12G14670 ORUFI12G14690 ORUFI12G14710 ORUFI12G14720 ORUFI12G14740 ORUFI12G14760 ORUFI12G14780 ORUFI12G14850 ORUFI12G14860
ORUFI12G14880 ORUFI12G14930 ORUFI12G14950 ORUFI12G14960 ORUFI12G14970 ORUFI12G14980 ORUFI12G15000 ORUFI12G15020 ORUFI12G15030 ORUFI12G15040 ORUFI12G15050 ORUFI12G15220 ORUFI12G15230 ORUFI12G15270 ORUFI12G15280 ORUFI12G15290 ORUFI12G15550 ORUFI12G15560 ORUFI12G15630 ORUFI12G15640 ORUFI12G15660 ORUFI12G15670 ORUFI12G15690 ORUFI12G15720 ORUFI12G15730
ORUFI12G15790 ORUFI12G15800 ORUFI12G15820 ORUFI12G15880 ORUFI12G15910 ORUFI12G15920 ORUFI12G15930 ORUFI12G15940 ORUFI12G15960 ORUFI12G15970 ORUFI12G15990 ORUFI12G16020 ORUFI12G16050 ORUFI12G16080 ORUFI12G16120 ORUFI12G16130 ORUFI12G16140 ORUFI12G16150 ORUFI12G16160 ORUFI12G16170 ORUFI12G16180 ORUFI12G16190 ORUFI12G16200 ORUFI12G16210 ORUFI12G16270
ORUFI12G16350 ORUFI12G16400 ORUFI12G16410 ORUFI12G16420 ORUFI12G16470 ORUFI12G16480 ORUFI12G16500 ORUFI12G16510 ORUFI12G16530 ORUFI12G16550 ORUFI12G16560 ORUFI12G16570 ORUFI12G16580 ORUFI12G16610 ORUFI12G16620 ORUFI12G16630 ORUFI12G16670 ORUFI12G16680 ORUFI12G16710 ORUFI12G16730 ORUFI12G16740 ORUFI12G16760 ORUFI12G16770 ORUFI12G16790 ORUFI12G16820
ORUFI12G16830 ORUFI12G16870 ORUFI12G16930 ORUFI12G16960 ORUFI12G16970 ORUFI12G16980 ORUFI12G17000 ORUFI12G17040 ORUFI12G17050 ORUFI12G17060 ORUFI12G17070 ORUFI12G17080 ORUFI12G17130 ORUFI12G17150 ORUFI12G17170 ORUFI12G17220 ORUFI12G17240 ORUFI12G17250 ORUFI12G17260 ORUFI12G17270 ORUFI12G17280 ORUFI12G17290 ORUFI12G17300 ORUFI12G17310 ORUFI12G17330
ORUFI12G17360 ORUFI12G17370 ORUFI12G17460 ORUFI12G17480 ORUFI12G17500 ORUFI12G17520 ORUFI12G17540 ORUFI12G17550 ORUFI12G17580 ORUFI12G17590 ORUFI12G17600 ORUFI12G17630 ORUFI12G17650 ORUFI12G17670 ORUFI12G17680 ORUFI12G17690 ORUFI12G17700 ORUFI12G17710 ORUFI12G17750 ORUFI12G17760 ORUFI12G17800 ORUFI12G17810 ORUFI12G17830 ORUFI12G17840 ORUFI12G17850
ORUFI12G17870 ORUFI12G17880 ORUFI12G17890 ORUFI12G17910 ORUFI12G17920 ORUFI12G17940 ORUFI12G17960 ORUFI12G17980 ORUFI12G18000 ORUFI12G18020 ORUFI12G18040 ORUFI12G18060 ORUFI12G18070 ORUFI12G18080 ORUFI12G18090 ORUFI12G18120 ORUFI12G18130 ORUFI12G18140 ORUFI12G18210 ORUFI12G18220 ORUFI12G18250 ORUFI12G18260 ORUFI12G18280 ORUFI12G18290 ORUFI12G18320
ORUFI12G18330 ORUFI12G18370 ORUFI12G18390 ORUFI12G18420 ORUFI12G18430 ORUFI12G18440 ORUFI12G18450 ORUFI12G18460 ORUFI12G18480 ORUFI12G18490 ORUFI12G18540 ORUFI12G18550 ORUFI12G18560 ORUFI12G18580 ORUFI12G18600 ORUFI12G18610 ORUFI12G18640 ORUFI12G18680 ORUFI12G18690 ORUFI12G18760 ORUFI12G18770 ORUFI12G18810 ORUFI12G18820 ORUFI12G18850 ORUFI12G18860
ORUFI12G18880 ORUFI12G18910 ORUFI12G18920 ORUFI12G18940 ORUFI12G18950 ORUFI12G18970 ORUFI12G18980 ORUFI12G19010 ORUFI12G19020 ORUFI12G19050 ORUFI12G19060 ORUFI12G19110 ORUFI12G19130 ORUFI12G19140 ORUFI12G19150 ORUFI12G19160 ORUFI12G19180 ORUFI12G19220 ORUFI12G19230 ORUFI12G19240 ORUFI12G19260 ORUFI12G19270 ORUFI12G19290 ORUFI12G19310 ORUFI12G19330
ORUFI12G19340 ORUFI12G19350 ORUFI12G19360 ORUFI12G19370 ORUFI12G19390 ORUFI12G19430 ORUFI12G19450 ORUFI12G19460 ORUFI12G19480 ORUFI12G19510 ORUFI12G19520 ORUFI12G19570 ORUFI12G19580 ORUFI12G19630 ORUFI12G19640 ORUFI12G19650 ORUFI12G19660 ORUFI12G19690 ORUFI12G19720 ORUFI12G19730 ORUFI12G19740 ORUFI12G19750 ORUFI12G19790 ORUFI12G19800 ORUFI12G19810
ORUFI12G19830 ORUFI12G19850 ORUFI12G19880 ORUFI12G19910 ORUFI12G19920 ORUFI12G19930 ORUFI12G19940 ORUFI12G19960 ORUFI12G19980 ORUFI12G19990 ORUFI12G20000 ORUFI12G20020 ORUFI12G20060 ORUFI12G20070 ORUFI12G20080 ORUFI12G20120 ORUFI12G20130 ORUFI12G20140 ORUFI12G20150 ORUFI12G20160 ORUFI12G20180 ORUFI12G20220 ORUFI12G20240 ORUFI12G20250 ORUFI12G20260
ORUFI12G20280 ORUFI12G20290 ORUFI12G20300 ORUFI12G20310 ORUFI12G20320 ORUFI12G20330 ORUFI12G20350 ORUFI12G20360 ORUFI12G20370 ORUFI12G20420 ORUFI12G20460 ORUFI12G20480 ORUFI12G20490 ORUFI12G20530 ORUFI12G20550 ORUFI12G20560 ORUFI12G20580 ORUFI12G20610 ORUFI12G20620 ORUFI12G20630 ORUFI12G20680 ORUFI12G20690 ORUFI12G20750 ORUFI12G20760 ORUFI12G20770
ORUFI12G20820 ORUFI12G20830 ORUFI12G20850 ORUFI12G20860 ORUFI12G20880 ORUFI12G20890 ORUFI12G20900 ORUFI12G20920 ORUFI12G20940 ORUFI12G20960 ORUFI12G20970 ORUFI12G20990 ORUFI12G21000 ORUFI12G21010 ORUFI12G21020 ORUFI12G21030 ORUFI12G21040 ORUFI12G21060 ORUFI12G21090 ORUFI12G21100 ORUFI12G21110 ORUFI12G21130 ORUFI12G21150 ORUFI12G21170 ORUFI12G21180
ORUFI12G21190 ORUFI12G21200 ORUFI12G21210 ORUFI12G21220 ORUFI12G21250 ORUFI12G21300 ORUFI12G21310 ORUFI12G21350 ORUFI12G21360 ORUFI12G21370 ORUFI12G21380 ORUFI12G21390 ORUFI12G21400 ORUFI12G21420 ORUFI12G21430 ORUFI12G21440 ORUFI12G21450 ORUFI12G21470 ORUFI12G21530 ORUFI12G21540 ORUFI12G21550 ORUFI12G21560 ORUFI12G21610 ORUFI12G21620 ORUFI12G21640
ORUFI12G21660 ORUFI12G21690 ORUFI12G21700 ORUFI12G21720 ORUFI12G21730 ORUFI12G21770 ORUFI12G21820 ORUFI12G21870 ORUFI12G21880 ORUFI12G21910 ORUFI12G21920 ORUFI12G21930 ORUFI12G21940 ORUFI12G21950 ORUFI12G21980 ORUFI12G22010 ORUFI12G22030 ORUFI12G22050 ORUFI12G22070 ORUFI12G22110 ORUFI12G22140 ORUFI12G22150 ORUFI12G22210 ORUFI12G22220 ORUFI12G22240
ORUFI12G22270 ORUFI12G22290 ORUFI12G22320 ORUFI12G22340 ORUFI12G22350 ORUFI12G22370 ORUFI12G22390 ORUFI12G22410 ORUFI12G22450 ORUFI12G22460 ORUFI12G22480 ORUFI12G22550 ORUFI12G22580 ORUFI12G22590 ORUFI12G22600 ORUFI12G22630 ORUFI12G22640 ORUFI12G22650 ORUFI12G22660
